Organism: Ostreococcus lucimarinus
Source: MapMan bin assignment (Mercator4 X4, Ensembl Plants 39)

Genes assigned to this bin (1):
- OSTLU_12108 (predicted protein)

MapMan bin: RNA processing > RNA 3'-end polyadenylation > Cleavage and Polyadenylation Specificity Factor (CPSF) complex > CPSF100/Ydh1 component
Identifier: 16.2.3.2
Parent bin: RNA processing > RNA 3'-end polyadenylation > Cleavage and Polyadenylation Specificity Factor (CPSF) complex
